# Protein modification > phosphorylation > TKL protein kinase superfamily > receptor-like protein kinase (RLCK-V)

Organism: Oryza sativa Japonica Group
Source: MapMan bin assignment (MapMan store resource 541)

Genes assigned to this bin (12):
LOC4351277, LOC9270649, LOC4326674, LOC4349010, LOC4331464, LOC4329618, LOC4326992, LOC4335864, LOC4326850, LOC4338900, LOC4349567, LOC4332136

Identifier: 18.4.1.35
Parent bin: Protein modification > phosphorylation > TKL protein kinase superfamily
